A KEGG organism pathway
Organism: Trachypithecus francoisi (Francois's langur) (Eukaryotes > Animals > Mammals > Primates)
Genes are placed on KEGG's reference pathway by orthology. The organism may not use every step.

Reactions
  1D-myo-Inositol 3-phosphate => myo-Inositol. 1D-myo-Inositol 3-phosphate + H2O <=> myo-Inositol + Orthophosphate (R01187, EC 3.1.3.25). Catalysed by myo-inositol-1(or 4)-monophosphatase: IMPA2 (117064161), IMPA1 (117079555).
  myo-Inositol + CDP-diacylglycerol => 1-Phosphatidyl-D-myo-inositol. CDP-diacylglycerol + myo-Inositol <=> CMP + 1-Phosphatidyl-D-myo-inositol (R01802, EC 2.7.8.11). Catalysed by CDP-diacylglycerol--inositol 3-phosphatidyltransferase: CDIPT (117087626).
  1-Phosphatidyl-D-myo-inositol => 1,2-Diacyl-sn-glycerol + Inositol 1-phosphate. 1-Phosphatidyl-D-myo-inositol + H2O <=> Inositol 1-phosphate + 1,2-Diacyl-sn-glycerol (R03332, EC 3.1.4.11). Catalysed by phosphatidylinositol phospholipase C, gamma-1: PLCG1 (117068778); phosphatidylinositol phospholipase C, delta: PLCD3 (117066858), PLCD1 (117083882), PLCD4 (117094517); phosphatidylinositol phospholipase C, beta: PLCB4 (117068469), PLCB1 (117068471), PLCB2 (117070870), PLCB3 (117080608); phosphatidylinositol phospholipase C, gamma-2: PLCG2 (117088112); phosphatidylinositol phospholipase C, epsilon: 117091955; phosphatidylinositol phospholipase C, zeta: PLCZ1 (117090427).
  Inositol 1-phosphate => myo-Inositol. Inositol 1-phosphate + H2O <=> myo-Inositol + Orthophosphate (R01185, EC 3.1.3.25). Catalysed by myo-inositol-1(or 4)-monophosphatase: IMPA2, IMPA1.
  1,2-Diacyl-sn-glycerol => Phosphatidate. ATP + 1,2-Diacyl-sn-glycerol <=> ADP + Phosphatidate (R02240, EC 2.7.1.107). Catalysed by diacylglycerol kinase (ATP): DGKE (117067270), DGKB (117072687), DGKI (117072773), DGKK (117077376), DGKZ (117079891), DGKG (117083855), DGKQ (117085014), DGKA (117089958), DGKH (117096729).
  Phosphatidate => CDP-diacylglycerol. CTP + Phosphatidate <=> Diphosphate + CDP-diacylglycerol (R01799, EC 2.7.7.41). Catalysed by phosphatidate cytidylyltransferase: CDS2 (117068494), CDS1 (117085370).
  1-Phosphatidyl-D-myo-inositol => 1-Phosphatidyl-1D-myo-inositol 4-phosphate. ATP + 1-Phosphatidyl-D-myo-inositol <=> ADP + 1-Phosphatidyl-1D-myo-inositol 4-phosphate (R03361, EC 2.7.1.67). Catalysed by phosphatidylinositol 4-kinase A: PI4KA (117096610); phosphatidylinositol 4-kinase type 2: PI4K2A (117068949), PI4K2B (117085222); phosphatidylinositol 4-kinase B: PI4KB (117074668).
  1-Phosphatidyl-1D-myo-inositol 4-phosphate => 1-Phosphatidyl-D-myo-inositol 4,5-bisphosphate. ATP + 1-Phosphatidyl-1D-myo-inositol 4-phosphate <=> ADP + 1-Phosphatidyl-D-myo-inositol 4,5-bisphosphate (R03469, EC 2.7.1.68). Catalysed by 1-phosphatidylinositol-4-phosphate 5-kinase: PIP5K1A (117074670), PIP5K1C (117076369), 117086699, PIP5K1B (117098499).
  1-Phosphatidyl-D-myo-inositol 4,5-bisphosphate => D-myo-Inositol 1,4,5-trisphosphate + 1,2-Diacyl-sn-glycerol. 1-Phosphatidyl-D-myo-inositol 4,5-bisphosphate + H2O <=> D-myo-Inositol 1,4,5-trisphosphate + 1,2-Diacyl-sn-glycerol (R03435, EC 3.1.4.11). Catalysed by phosphatidylinositol phospholipase C, gamma-1: PLCG1; phosphatidylinositol phospholipase C, delta: PLCD3, PLCD1, PLCD4; phosphatidylinositol phospholipase C, beta: PLCB4, PLCB1, PLCB2, PLCB3; phosphatidylinositol phospholipase C, gamma-2: PLCG2; phosphatidylinositol phospholipase C, epsilon: 117091955; phosphatidylinositol phospholipase C, zeta: PLCZ1.
  D-myo-Inositol 1,4,5-trisphosphate => 1D-myo-Inositol 1,4-bisphosphate. D-myo-Inositol 1,4,5-trisphosphate + H2O <=> 1D-myo-Inositol 1,4-bisphosphate + Orthophosphate (R03394, EC 3.1.3.56). Catalysed by inositol polyphosphate 5-phosphatase INPP5A: INPP5A (117082515).
  1D-myo-Inositol 1,4-bisphosphate => myo-Inositol 4-phosphate. 1D-myo-Inositol 1,3,4-trisphosphate + H2O <=> D-myo-Inositol 3,4-bisphosphate + Orthophosphate (R03427, EC 3.1.3.57). Catalysed by inositol polyphosphate 1-phosphatase: INPP1 (117094721).
  myo-Inositol 4-phosphate => myo-Inositol. myo-Inositol 4-phosphate + H2O <=> myo-Inositol + Orthophosphate (R01186, EC 3.1.3.25). Catalysed by myo-inositol-1(or 4)-monophosphatase: IMPA2, IMPA1.
  D-myo-Inositol 1,4,5-trisphosphate => 1D-myo-Inositol 1,3,4,5-tetrakisphosphate. ATP + D-myo-Inositol 1,4,5-trisphosphate <=> ADP + 1D-myo-Inositol 1,3,4,5-tetrakisphosphate (R03433, EC 2.7.1.127). Catalysed by 1D-myo-inositol-triphosphate 3-kinase: ITPKA (117070833), ITPKB (117075594), ITPKC (117091932).
  1D-myo-Inositol 1,3,4,5-tetrakisphosphate => 1D-myo-Inositol 1,3,4-trisphosphate. 1D-myo-Inositol 1,3,4,5-tetrakisphosphate + H2O <=> 1D-myo-Inositol 1,3,4-trisphosphate + Orthophosphate (R03430, EC 3.1.3.56). Catalysed by inositol polyphosphate 5-phosphatase INPP5A: INPP5A.
  1D-myo-Inositol 1,3,4-trisphosphate => D-myo-Inositol 3,4-bisphosphate. 1D-myo-Inositol 1,4-bisphosphate + H2O <=> myo-Inositol 4-phosphate + Orthophosphate (R03393, EC 3.1.3.57). Catalysed by inositol polyphosphate 1-phosphatase: INPP1.
  1D-myo-Inositol 1,3,4-trisphosphate => 1D-myo-Inositol 1,3,4,6-tetrakisphosphate. ATP + 1D-myo-Inositol 1,3,4-trisphosphate <=> ADP + 1D-myo-Inositol 1,3,4,6-tetrakisphosphate (R03429, EC 2.7.1.159). Catalysed by inositol-1,3,4-trisphosphate 5/6-kinase / inositol-tetrakisphosphate 1-kinase: ITPK1 (117071511).
  1D-myo-Inositol 1,3,4,6-tetrakisphosphate => 1D-myo-Inositol 1,3,4,5,6-pentakisphosphate. ATP + 1D-myo-Inositol 1,3,4,6-tetrakisphosphate <=> ADP + 1D-myo-Inositol 1,3,4,5,6-pentakisphosphate (R03478, EC 2.7.1.140). Catalysed by inositol-polyphosphate multikinase: IPMK (117082769), 117096508.
  1D-myo-Inositol 1,3,4,5,6-pentakisphosphate => Phytic acid. Phytic acid + ADP <=> 1D-myo-Inositol 1,3,4,5,6-pentakisphosphate + ATP (R05202, EC 2.7.1.158). Catalysed by inositol-pentakisphosphate 2-kinase: IPPK (117098334).
  Phytic acid => 1-Diphosinositol pentakisphosphate. ATP + Phytic acid <=> ADP + 1-Diphosinositol pentakisphosphate (R05799, EC 2.7.4.24). Catalysed by inositol-hexakisphosphate/diphosphoinositol-pentakisphosphate 1-kinase: PPIP5K2 (117064854), PPIP5K1 (117070759), 117086745.
  1-Diphosinositol pentakisphosphate => 1D-myo-Inositol 1,5-bis(diphosphate) 2,3,4,6-tetrakisphosphate. ATP + 1-Diphosinositol pentakisphosphate <=> ADP + 1D-myo-Inositol 1,5-bis(diphosphate) 2,3,4,6-tetrakisphosphate (R10548, EC 2.7.4.21). Catalysed by inositol-hexakisphosphate 5-kinase: IP6K2 (117080986), IP6K1 (117081552), IP6K3 (117087060).
  Phytic acid => 5-PP-InsP5. ATP + Phytic acid <=> ADP + 5-PP-InsP5 (R09087, EC 2.7.4.21). Catalysed by inositol-hexakisphosphate 5-kinase: IP6K2, IP6K1, IP6K3.
  5-PP-InsP5 => 1D-myo-Inositol 1,5-bis(diphosphate) 2,3,4,6-tetrakisphosphate. ATP + 5-PP-InsP5 <=> ADP + 1D-myo-Inositol 1,5-bis(diphosphate) 2,3,4,6-tetrakisphosphate (R08964, EC 2.7.4.24). Catalysed by inositol-hexakisphosphate/diphosphoinositol-pentakisphosphate 1-kinase: PPIP5K2, PPIP5K1, 117086745.
  1D-myo-Inositol 1,3,4-trisphosphate => D-myo-Inositol 1,3-bisphosphate. 1D-myo-Inositol 1,3,4-trisphosphate + H2O <=> D-myo-Inositol 1,3-bisphosphate + Orthophosphate (R10950, EC 3.1.3.66). Catalysed by inositol polyphosphate-4-phosphatase: INPP4B (117085960), INPP4A (117099619).
  D-myo-Inositol 1,3-bisphosphate => Inositol 1-phosphate. D-myo-Inositol 1,3-bisphosphate + H2O <=> Inositol 1-phosphate + Orthophosphate (R03330, EC 3.1.3.64). Catalysed by myotubularin: MTM1 (117078516).
  1D-myo-Inositol 1,3,4,5-tetrakisphosphate => 1D-myo-Inositol 1,3,4,5,6-pentakisphosphate. ATP + 1D-myo-Inositol 1,3,4,5-tetrakisphosphate <=> ADP + 1D-myo-Inositol 1,3,4,5,6-pentakisphosphate (R10953, EC 2.7.1.151). Catalysed by inositol-polyphosphate multikinase: IPMK, 117096508.
  D-myo-Inositol 1,4,5-trisphosphate => 1D-myo-Inositol 1,4,5,6-tetrakisphosphate. ATP + D-myo-Inositol 1,4,5-trisphosphate <=> ADP + 1D-myo-Inositol 1,4,5,6-tetrakisphosphate (R05800, EC 2.7.1.151). Catalysed by inositol-polyphosphate multikinase: IPMK, 117096508.
  1D-myo-Inositol 1,4,5,6-tetrakisphosphate => 1D-myo-Inositol 1,3,4,5,6-pentakisphosphate. ATP + 1D-myo-Inositol 1,4,5,6-tetrakisphosphate <=> ADP + 1D-myo-Inositol 1,3,4,5,6-pentakisphosphate (R05801, EC 2.7.1.151). Catalysed by inositol-polyphosphate multikinase: IPMK, 117096508.
  1-Phosphatidyl-D-myo-inositol 4,5-bisphosphate => 1-Phosphatidyl-1D-myo-inositol 4-phosphate. 1-Phosphatidyl-D-myo-inositol 4,5-bisphosphate + H2O <=> 1-Phosphatidyl-1D-myo-inositol 4-phosphate + Orthophosphate (R04404, EC 3.1.3.36). Catalysed by inositol polyphosphate 5-phosphatase INPP5B/F: OCRL (117077455), INPP5B (117092845); inositol polyphosphate 5-phosphatase INPP5E: INPP5E (117099154); synaptojanin: SYNJ1 (117095700), SYNJ2 (117097233).
  1-Phosphatidyl-1D-myo-inositol 4-phosphate => 1-Phosphatidyl-1D-myo-inositol 3,4-bisphosphate. ATP + 1-Phosphatidyl-1D-myo-inositol 4-phosphate <=> ADP + 1-Phosphatidyl-1D-myo-inositol 3,4-bisphosphate (R05795, EC 2.7.1.154). Catalysed by phosphatidylinositol-4-phosphate 3-kinase: PIK3C2B (117075303), PIK3C2A (117081669), PIK3C2G (117090430); phosphoinositide-3-kinase regulatory subunit alpha/beta/delta: PIK3R1 (117065206), PIK3R2 (117075022), PIK3R3 (117092662).
  1-Phosphatidyl-1D-myo-inositol 3,4-bisphosphate => 1-Phosphatidyl-1D-myo-inositol 3-phosphate. D-myo-Inositol 3,4-bisphosphate + H2O <=> 1D-myo-Inositol 3-phosphate + Orthophosphate (R04372, EC 3.1.3.66). Catalysed by inositol polyphosphate-4-phosphatase: INPP4B, INPP4A.
  1-Phosphatidyl-1D-myo-inositol 3-phosphate => 1-Phosphatidyl-D-myo-inositol. 1-Phosphatidyl-1D-myo-inositol 3-phosphate + H2O <=> 1-Phosphatidyl-D-myo-inositol + Orthophosphate (R03363, EC 3.1.3.64, 3.1.3.67). Catalysed by myotubularin: MTM1; phosphatidylinositol-3,4,5-trisphosphate 3-phosphatase and dual-specificity protein phosphatase PTEN: PTEN (117086074).
  1-Phosphatidyl-D-myo-inositol => 1-Phosphatidyl-1D-myo-inositol 3-phosphate. ATP + 1-Phosphatidyl-D-myo-inositol <=> ADP + 1-Phosphatidyl-1D-myo-inositol 3-phosphate (R03362, EC 2.7.1.137, 2.7.1.154). Catalysed by phosphatidylinositol 3-kinase: PIK3C3 (117063959); phosphatidylinositol-4-phosphate 3-kinase: PIK3C2B, PIK3C2A, PIK3C2G; phosphoinositide-3-kinase regulatory subunit alpha/beta/delta: PIK3R1, PIK3R2, PIK3R3.
  1-Phosphatidyl-1D-myo-inositol 3-phosphate => 1-Phosphatidyl-1D-myo-inositol 3,5-bisphosphate. ATP + 1-Phosphatidyl-1D-myo-inositol 3-phosphate <=> ADP + 1-Phosphatidyl-1D-myo-inositol 3,5-bisphosphate (R05802, EC 2.7.1.150). Catalysed by 1-phosphatidylinositol-3-phosphate 5-kinase: PIKFYVE (117094591).
  1-Phosphatidyl-1D-myo-inositol 3,5-bisphosphate => 1-Phosphatidyl-1D-myo-inositol 5-phosphate. 1-Phosphatidyl-1D-myo-inositol 3,5-bisphosphate + H2O <=> 1-Phosphatidyl-1D-myo-inositol 5-phosphate + Orthophosphate (R10928, EC 3.1.3.95). Catalysed by myotubularin: MTM1; myotubularin-related protein 1/2: MTMR1 (117078515), MTMR2 (117080934); myotubularin-related protein 3/4: MTMR4 (117067303), MTMR3 (117096166); myotubularin-related protein 6/7/8: MTMR8 (117077323), MTMR7 (117092471), MTMR6 (117098406); myotubularin-related protein 14: MTMR14 (117083208).
  1-Phosphatidyl-1D-myo-inositol 5-phosphate => 1-Phosphatidyl-D-myo-inositol 4,5-bisphosphate. ATP + 1-Phosphatidyl-1D-myo-inositol 5-phosphate <=> ADP + 1-Phosphatidyl-D-myo-inositol 4,5-bisphosphate (R05803, EC 2.7.1.149). Catalysed by 1-phosphatidylinositol-5-phosphate 4-kinase: PIP4K2B (117067117), PIP4K2A (117082557), PIP4K2C (117089873).
  1-Phosphatidyl-D-myo-inositol 4,5-bisphosphate => Phosphatidylinositol-3,4,5-trisphosphate. ATP + 1-Phosphatidyl-D-myo-inositol 4,5-bisphosphate <=> ADP + Phosphatidylinositol-3,4,5-trisphosphate (R04545, EC 2.7.1.153). Catalysed by phosphatidylinositol-4,5-bisphosphate 3-kinase catalytic subunit alpha/beta/delta: PIK3CA (117083761), PIK3CB (117084122), PIK3CD (117093348); phosphoinositide-3-kinase regulatory subunit alpha/beta/delta: PIK3R1, PIK3R2, PIK3R3.
  Phosphatidylinositol-3,4,5-trisphosphate => 1-Phosphatidyl-D-myo-inositol 4,5-bisphosphate. Phosphatidylinositol-3,4,5-trisphosphate + H2O <=> 1-Phosphatidyl-D-myo-inositol 4,5-bisphosphate + Orthophosphate (R04513, EC 3.1.3.67). Catalysed by phosphatidylinositol-3,4,5-trisphosphate 3-phosphatase and dual-specificity protein phosphatase PTEN: PTEN.
  1-Phosphatidyl-D-myo-inositol 4,5-bisphosphate => 1-Phosphatidyl-1D-myo-inositol 5-phosphate. 1-Phosphatidyl-D-myo-inositol 4,5-bisphosphate + H2O <=> 1-Phosphatidyl-1D-myo-inositol 5-phosphate + Orthophosphate (R08981, EC 3.1.3.78). Catalysed by phosphatidylinositol-4,5-bisphosphate 4-phosphatase: PIP4P1 (117070090), PIP4P2 (117079004).
  Phosphatidylinositol-3,4,5-trisphosphate => 1-Phosphatidyl-1D-myo-inositol 3,4-bisphosphate. Phosphatidylinositol-3,4,5-trisphosphate + H2O <=> 1-Phosphatidyl-1D-myo-inositol 3,4-bisphosphate + Orthophosphate (R09827, EC 3.1.3.36, 3.1.3.86). Catalysed by inositol polyphosphate 5-phosphatase INPP5B/F: OCRL, INPP5B; phosphatidylinositol-3,4,5-trisphosphate 5-phosphatase 2: INPPL1 (117081792); inositol polyphosphate 5-phosphatase INPP5E: INPP5E; synaptojanin: SYNJ1, SYNJ2.
  1-Phosphatidyl-1D-myo-inositol 3,4-bisphosphate => 1-Phosphatidyl-1D-myo-inositol 4-phosphate. 1-Phosphatidyl-1D-myo-inositol 3,4-bisphosphate + H2O <=> 1-Phosphatidyl-1D-myo-inositol 4-phosphate + Orthophosphate (R06875, EC 3.1.3.64). Catalysed by myotubularin: MTM1.
  1-Phosphatidyl-1D-myo-inositol 4-phosphate => 1,2-Diacyl-sn-glycerol + 1D-myo-Inositol 1,4-bisphosphate. 1-Phosphatidyl-1D-myo-inositol 4-phosphate + H2O <=> 1D-myo-Inositol 1,4-bisphosphate + 1,2-Diacyl-sn-glycerol (R10952, EC 3.1.4.11). Catalysed by phosphatidylinositol phospholipase C, gamma-1: PLCG1; phosphatidylinositol phospholipase C, delta: PLCD3, PLCD1, PLCD4; phosphatidylinositol phospholipase C, beta: PLCB4, PLCB1, PLCB2, PLCB3; phosphatidylinositol phospholipase C, gamma-2: PLCG2; phosphatidylinositol phospholipase C, epsilon: 117091955; phosphatidylinositol phospholipase C, zeta: PLCZ1.
  1-Phosphatidyl-1D-myo-inositol 4-phosphate => 1-Phosphatidyl-D-myo-inositol. 1-Phosphatidyl-1D-myo-inositol 4-phosphate + H2O <=> 1-Phosphatidyl-D-myo-inositol + Orthophosphate (R11680, EC 3.1.3.-). Catalysed by phosphatidylinositol 4-phosphatase: SACM1L (117080048); phosphatidylinositol 4-phosphatase: INPP5F (117065815).
  1-Phosphatidyl-D-myo-inositol => 1-Phosphatidyl-1D-myo-inositol 5-phosphate. ATP + 1-Phosphatidyl-D-myo-inositol <=> ADP + 1-Phosphatidyl-1D-myo-inositol 5-phosphate (R10951, EC 2.7.1.150). Catalysed by 1-phosphatidylinositol-3-phosphate 5-kinase: PIKFYVE.

Other genes on the map
  CALM2 (117062348): calmodulin-2 [K02183]
  PRKCA (117067396): protein kinase C alpha type isoform X1 [K02677; EC 2.7.11.13]
  117069878: calmodulin-1-like [K02183]
  CALML4 (117070455): LOW QUALITY PROTEIN: calmodulin-like protein 4 [K02183]
  117070827: calmodulin-1 [K02183]
  CALM1 (117071553): calmodulin-1 [K02183]
  BPNT2 (117078737): Golgi-resident adenosine 3',5'-bisphosphate 3'-phosphatase isoform X1 [K15759; EC 3.1.3.7]
  117079553: calmodulin-1-like [K02183]
  CALML3 (117082197): calmodulin-like protein 3 [K02183]
  CALML5 (117082198): calmodulin-like protein 5 [K02183]
  ITPR1 (117083173): inositol 1,4,5-trisphosphate receptor type 1 isoform X1 [K04958]
  ITPR3 (117087057): inositol 1,4,5-trisphosphate receptor type 3 [K04960]
  PRKCB (117087485): protein kinase C beta type isoform X1 [K19662; EC 2.7.11.13]
  ITPR2 (117090367): inositol 1,4,5-trisphosphate receptor type 2 isoform X1 [K04959]
  CALM3 (117091446): calmodulin-3 [K02183]
  PRKCG (117091710): protein kinase C gamma type isoform X1 [K19663; EC 2.7.11.13]
  CALML6 (117093967): calmodulin-like protein 6 isoform X1 [K02183]
  117095064: calmodulin-1-like [K02183]

Compounds on the reference map, across all species
Calcium cation; myo-Inositol; CDP-diacylglycerol; Phosphatidate; 1,2-Diacyl-sn-glycerol; Inositol 1-phosphate; 1-Phosphatidyl-D-myo-inositol; Phytic acid; 1D-myo-Inositol 1,4-bisphosphate; 1D-myo-Inositol 1,3,4-trisphosphate; D-myo-Inositol 1,4,5-trisphosphate; 1D-myo-Inositol 1,3,4,5-tetrakisphosphate; 1-Phosphatidyl-1D-myo-inositol 4-phosphate; 1D-myo-Inositol 1,3,4,5,6-pentakisphosphate; myo-Inositol 4-phosphate; 1D-myo-Inositol 3-phosphate; D-myo-Inositol 1,3-bisphosphate; D-myo-Inositol 3,4-bisphosphate; 1D-myo-Inositol 1,3,4,6-tetrakisphosphate; 1-Phosphatidyl-1D-myo-inositol 3-phosphate; 1-Phosphatidyl-D-myo-inositol 4,5-bisphosphate; Phosphatidylinositol-3,4,5-trisphosphate; 1-Diphosinositol pentakisphosphate; 5-PP-InsP5; 1-Phosphatidyl-1D-myo-inositol 3,4-bisphosphate; 1D-myo-Inositol 1,4,5,6-tetrakisphosphate; 1-Phosphatidyl-1D-myo-inositol 3,5-bisphosphate; 1-Phosphatidyl-1D-myo-inositol 5-phosphate; 1D-myo-Inositol 1,5-bis(diphosphate) 2,3,4,6-tetrakisphosphate

Name of this pathway: Phosphatidylinositol signaling system - Trachypithecus francoisi (Francois's langur)
KEGG pathway tfn04070
Class: Environmental Information Processing > Signal transduction

Related pathways
  Calcium signaling pathway; Endocytosis; PI3K-Akt signaling pathway; Focal adhesion
